Thiamine diphosphate biosynthesis in Branchiostoma lanceolatum

Class: Cofactor biosynthesis. Proteins placed by automatic annotation (unreviewed entries).

Sub-pathway: thiamine diphosphate from thiamine
Step 1 of 1. Genes: TPK1 (BLAG_LOCUS4826, A0A8J9WI46)
  thiamine + UTP = thiamine diphosphate + UMP + H(+) [RHEA:79423]
